# Coenzyme metabolism > chlorophyll metabolism > chlorophyll catabolism > PAO-phyllobilin pathway > red chlorophyll catabolite reductase (RCCR)

Organism: Physcomitrium patens
Source: MapMan bin assignment (PLAZA 5.0)

Genes assigned to this bin (1):
- LOC112292462 (red chlorophyll catabolite reductase)

Identifier: 7.13.2.5.4
Parent bin: Coenzyme metabolism > chlorophyll metabolism > chlorophyll catabolism > PAO-phyllobilin pathway
